Phytoene biosynthesis in Streptomyces broussonetiae

Class: Carotenoid biosynthesis. Proteins placed by automatic annotation (unreviewed entries).

Other members. Genes: hpnD (GQF42_37615, A0A6I6NDX5)
